Organism: Setaria italica
Source: MapMan bin assignment (PLAZA 5.0)

Genes assigned to this bin (3):
- Seita.2G311700
- Seita.9G339600
- Seita.9G551900

MapMan bin: Cell wall organisation > cell wall proteins > expansin activities > alpha-like-class expansin
Identifier: 21.4.2.2
Parent bin: Cell wall organisation > cell wall proteins > expansin activities
